Ccl24
Organism: Rattus norvegicus

Receptors in cell-cell communication lists:
1. Ccr2 (C-C chemokine receptor type 2): listed by ConnectomeDB2025; inferred from the human pair; PMID 15207250
2. Ccr3 (C-C chemokine receptor type 3): listed by ConnectomeDB2025; inferred from the human pair; PMID 12218106, 15207250, 16339911